Pathway: Ribosome - Candidatus Nitrososphaera gargensis
KEGG pathway nga03010
Organism: Candidatus Nitrososphaera gargensis (Prokaryotes > Archaea > Nitrososphaerota > Nitrososphaera)
Projected from a reference pathway through KEGG orthologs, so not all of it need apply to this organism.
Class: Genetic Information Processing > Translation

Genes:
  rrsA (Ngar_c12920): 16S ribosomal RNA [K01977]
  rrlA (Ngar_c12910): 23S ribosomal RNA [K01980]
  rrfA (Ngar_c34730): 5S ribosomal RNA [K01985]
  rps3ae (Ngar_c17770): 30S ribosomal protein S3ae [K02984]
  rps4e (Ngar_c17410): 30S ribosomal protein S4e [K02987]
  rps6e (Ngar_c05810): 30S ribosomal protein S6e [K02991]
  rps8e (Ngar_c15250): 30S ribosomal protein S8e [K02995]
  rps17e (Ngar_c20760): 30S ribosomal protein S17e [K02962]
  rps19e (Ngar_c01220): 30S ribosomal protein S19e [K02966]
  rps24e (Ngar_c26990): putative 30S ribosomal protein S24e [K02974]
  rps25e (Ngar_c22270): 30S ribosomal protein S25e [K02975]
  rps26e (Ngar_c16530): 30S ribosomal protein S26e [K02976]
  rps27e (Ngar_c01000): 30S ribosomal protein S27e [K02978]
  rps27ae (Ngar_c26980): putative 30S ribosomal protein S27ae [K02977]
  rps28e (Ngar_c28300): 30S ribosomal protein S28e [K02979]
  rps30e (Ngar_c18460): 30S ribosomal protein S30e [K02983]
  rps2p (Ngar_c11130): 30S ribosomal protein S2p [K02967]
  rps3p (Ngar_c17350): 30S ribosomal protein S3p [K02982]
  rps4p (Ngar_c21880): 30S ribosomal protein S4p [K02986]
  rps5p (Ngar_c01990): 30S ribosomal protein S5p [K02988]
  rps7p (Ngar_c01600): 30S ribosomal protein S7p [K02992]
  rps8p (Ngar_c17440): 30S ribosomal protein S8p [K02994]
  rps9p (Ngar_c23930): 30S ribosomal protein S9p [K02996]
  rps10p (Ngar_c02910): 30S ribosomal protein S10p [K02946]
  rps11p (Ngar_c04580): 30S ribosomal protein S11p [K02948]
  rps12p (Ngar_c01590): 30S ribosomal protein S12p [K02950]
  rps13p (Ngar_c21870): 30S ribosomal protein S13p [K02952]
  rps14p (Ngar_c17430): 30S ribosomal protein S14p [K02954]
  rps15p (Ngar_c17810): 30S ribosomal protein S15p/S13e [K02956]
  rps17p (Ngar_c17380): 30S ribosomal protein S17p [K02961]
  rps19p (Ngar_c17330): 30S ribosomal protein S19p [K02965]
  rpl4p (Ngar_c17310): 50S ribosomal protein L4p [K02930]
  rpl7ae (Ngar_c28310): 50S ribosomal protein L7ae [K02936]
  rpl10e (Ngar_c18610): 50S ribosomal protein L10e [K02866]
  rpl15e (Ngar_c26750): 50S ribosomal protein L15e [K02877]
  rpl18e2 (Ngar_c23910): 50S ribosomal protein L18e [K02883]
  rpl19e (Ngar_c23130): 50S ribosomal protein L19e [K02885]
  rpl21e (Ngar_c25210): 50S ribosomal protein L21e [K02889]
  rpl24e1 (Ngar_c28290): 50S ribosomal protein L24e [K02896]
  rpl24e2 (Ngar_c33490): 50S ribosomal protein L24e [K02896]
  rpl30e (Ngar_c01570): 50S ribosomal protein L30e [K02908]
  rpl31e (Ngar_c12770): 50S ribosomal protein L31e [K02910]
  rpl32e (Ngar_c23140): 50S ribosomal protein L32e [K02912]
  rpl37ae (Ngar_c22640): 50S ribosomal protein L37e [K02922]
  rpl37e (Ngar_c23840): 50S ribosomal protein L37ae [K02921]
  rpl39e (Ngar_c12780): 50S ribosomal protein L39e [K02924]
  rpl40e (Ngar_c14060): 50S ribosomal protein L40e [K02927]
  rpl44e (Ngar_c00990): 50S ribosomal protein L44e [K02929]
  rpl1p (Ngar_c00860): 50S ribosomal protein L1p [K02863]
  rpl2p (Ngar_c06420): 50S ribosomal protein L2p [K02886]
  rpl3p (Ngar_c17300): 50S ribosomal protein L3p [K02906]
  rpl5p (Ngar_c17420): 50S ribosomal protein L5p [K02931]
  rpl6p (Ngar_c17450): 50S ribosomal protein L6p [K02933]
  rpl10p (Ngar_c00870): acidic ribosomal protein P0 [K02864]
  rpl11p (Ngar_c28240): 50S ribosomal protein L11p [K02867]
  rpl12p (Ngar_c30200): 50S ribosomal protein L12p [K02869]
  rpl13p (Ngar_c23920): 50S ribosomal protein L13p [K02871]
  rpl14p (Ngar_c17390): 50S ribosomal protein L14p [K02874]
  rpl15p (Ngar_c02010): 50S ribosomal protein L15p [K02876]
  rpl18p (Ngar_c01980): 50S ribosomal protein L18p [K02881]
  rpl22p (Ngar_c17340): 50S ribosomal protein L22p [K02890]
  rpl23p (Ngar_c17320): 50S ribosomal protein L23p [K02892]
  rpl24p (Ngar_c17400): 30S ribosomal protein L24p [K02895]
  rpl29p (Ngar_c17360): 50S ribosomal protein L29p [K02904]
  rpl30p (Ngar_c02000): 50S ribosomal protein L30p [K02907]
